Carbohydrate-active enzymes of one genome, by CAZy family (locus or protein name [GenBank protein]).
Glycoside Hydrolases (GH) in 28 proteins; GlycosylTransferases (GT) in 50 proteins; Carbohydrate Esterases (CE) in 4 proteins; Carbohydrate-Binding Modules (CBM) in 2 proteins

GH1
  Gal_02707 [AHD10441.1]
GH3
  Gal_02373 [AHD10118.1]
GH13
  Gal_02702 [AHD10436.1]
GH16
  Gal_03726 [AHD11435.1]
GH18+CE4+GT2
  Gal_00120 [AHD07923.1]
GH23
  Gal_02887 [AHD10619.1]
  Gal_01106 [AHD08879.1]
  Gal_01530 [AHD09291.1]
  Gal_01111 [AHD08884.1]
  Gal_00535 [AHD08327.1]
  Gal_01990 [AHD09742.1]
  Gal_04008 [AHD11716.1]
  Gal_04013 [AHD11721.1]
  Gal_04358 [AHD12062.1]
GH25
  Gal_00423 [AHD08216.1]
GH36
  Gal_02753 [AHD10486.1]
GH42
  Gal_02759 [AHD10492.1]
GH102
  Gal_03589 [AHD11303.1]
GH103
  Gal_02155 [AHD09903.1]
  Gal_00215 [AHD08015.1]
  Gal_03799 [AHD11508.1]
  Gal_03714 [AHD11424.1]
  Gal_03787 [AHD11496.1]
GH108
  Gal_01640 [AHD09399.1]
GH186
  Gal_02175 [AHD09923.1]
GH188
  Gal_02098 [AHD09847.1]
GHnc
  Gal_03390 [AHD11109.1]
  Gal_03638 [AHD11351.1]
GT1
  Gal_03067 [AHD10795.1]
  Gal_03063 [AHD10791.1]
GT2
  Gal_02176 [AHD09924.1]
  Gal_00642 [AHD08427.1]
  Gal_02838 [AHD10570.1]
  Gal_02976 [AHD10706.1]
  Gal_02971 [AHD10701.1]
  Gal_04375 [AHD12079.1]
  Gal_02967 [AHD10697.1]
  Gal_03734 [AHD11443.1]
  Gal_03729 [AHD11438.1]
  Gal_01691 [AHD09448.1]
  Gal_02999 [AHD10729.1]
  Gal_03275 [AHD11002.1]
  Gal_03728 [AHD11437.1]
  Gal_03733 [AHD11442.1]
  Gal_04369 [AHD12073.1]
GT4
  Gal_02977 [AHD10707.1]
  Gal_04406 [AHD12110.1]
  Gal_02474 [AHD10219.1]
  Gal_03064 [AHD10792.1]
  Gal_03065 [AHD10793.1]
  Gal_04376 [AHD12080.1]
GT11
  Gal_03365 [AHD11084.1]
GT14
  Gal_00479 [AHD08271.1]
  Gal_03663 [AHD11376.1]
GT19
  Gal_01970 [AHD09722.1]
GT25
  Gal_03360 [AHD11079.1]
GT26
  Gal_02968 [AHD10698.1]
GT28
  Gal_02530 [AHD10275.1]
GT30
  Gal_03409 [AHD11128.1]
  Gal_02473 [AHD10218.1]
GT32+GTnc
  Gal_01050 [AHD08823.1]
GT41
  Gal_01856 [AHD09610.1]
  Gal_00270 [AHD08069.1]
  Gal_01591 [AHD09352.1]
GT51
  Gal_01371 [AHD09133.1]
  Gal_00062 [AHD07865.1]
  Gal_03679 [AHD11390.1]
GT107+GT107
  Gal_02603 [AHD10341.1]
GT119
  Gal_00776 [AHD08558.1]
  Gal_02531 [AHD10276.1]
GTnc
  Gal_02398 [AHD10143.1]
  Gal_02227 [AHD09975.1]
  Gal_00911 (fragment) [AHD08685.1]
  Gal_01049 [AHD08822.1]
  Gal_03921 [AHD11629.1]
  Gal_03735 [AHD11444.1]
CE4
  Gal_02959 [AHD10689.1]
CE9
  Gal_00638 [AHD08423.1]
CE11
  Gal_02521 [AHD10266.1]
CBM50
  Gal_01488 [AHD09250.1]
CBM50+CBM50
  Gal_02417 [AHD10162.1]

Name of this entry: Phaeobacter gallaeciensis DSM 26640.